Organism: Rhodotorula graminis WP1. Proteins placed by automatic annotation (unreviewed entries).

Sub-pathway: 3,4-dihydroxybenzoate from 3-dehydroquinate
Step 1 of 2: 3-dehydroquinate dehydratase (EC 4.2.1.10). Genes: RHOBADRAFT_56190 (A0A0P9GGQ4)
  3-dehydroquinate = 3-dehydroshikimate + H2O [RHEA:21096]

Pathway: 3,4-dihydroxybenzoate biosynthesis (aromatic compound metabolism) in Rhodotorula graminis WP1.
